# Lipoic acid metabolism - Bradyrhizobium sp. BTAi1
KEGG pathway bbt00785
Organism: Bradyrhizobium sp. BTAi1 (Prokaryotes > Bacteria > Alphaproteobacteria > Bradyrhizobium)
Genes are placed on KEGG's reference pathway by orthology. The organism may not use every step.
Class: Metabolism > Metabolism of cofactors and vitamins

Pyruvate oxidation, pyruvate => acetyl-CoA (module M00307, complete in this genome):
(1) Pyruvate + Thiamin diphosphate => 2-(alpha-Hydroxyethyl)thiamine diphosphate. Pyruvate + Thiamin diphosphate <=> 2-(alpha-Hydroxyethyl)thiamine diphosphate + CO2 (R00014, EC 1.2.4.1). Catalysed by pyruvate dehydrogenase E1 component subunit alpha: pdhA (BBta_4463); pyruvate dehydrogenase E1 component subunit beta: pdhB (BBta_4462); pyruvate dehydrogenase E1 component: BBta_2830.
(2) 2-(alpha-Hydroxyethyl)thiamine diphosphate + Enzyme N6-(lipoyl)lysine <=> [Dihydrolipoyllysine-residue acetyltransferase] S-acetyldihydrolipoyllysine + Thiamin diphosphate (R03270, EC 1.2.4.1). Catalysed by pyruvate dehydrogenase E1 component subunit alpha: pdhA; pyruvate dehydrogenase E1 component subunit beta: pdhB; pyruvate dehydrogenase E1 component: BBta_2830.
(3) [Dihydrolipoyllysine-residue acetyltransferase] S-acetyldihydrolipoyllysine => Acetyl-CoA + Enzyme N6-(dihydrolipoyl)lysine. Acetyl-CoA + Enzyme N6-(dihydrolipoyl)lysine <=> CoA + [Dihydrolipoyllysine-residue acetyltransferase] S-acetyldihydrolipoyllysine (R02569, EC 2.3.1.12). Catalysed by pyruvate dehydrogenase E2 component (dihydrolipoyllysine-residue acetyltransferase): pdhC (BBta_4460).
Alternative to steps 1-3: Pyruvate => Acetyl-CoA. Pyruvate + CoA + NAD+ <=> Acetyl-CoA + CO2 + NADH + H+ (R00209, EC 1.2.1.104). Catalysed by pyruvate dehydrogenase E1 component subunit alpha: pdhA; pyruvate dehydrogenase E1 component subunit beta: pdhB; pyruvate dehydrogenase E1 component: BBta_2830; dihydrolipoyl dehydrogenase: lpd (BBta_0398), lpD (BBta_4459); pyruvate dehydrogenase E2 component (dihydrolipoyllysine-residue acetyltransferase): pdhC.
(4) Enzyme N6-(dihydrolipoyl)lysine <=> Enzyme N6-(lipoyl)lysine. Enzyme N6-(dihydrolipoyl)lysine + NAD+ <=> Enzyme N6-(lipoyl)lysine + NADH + H+ (R07618, EC 1.8.1.4). Catalysed by dihydrolipoyl dehydrogenase: lpd, lpD.

Lipoic acid biosynthesis, plants and bacteria, octanoyl-ACP => dihydrolipoyl-E2/H (module M00881, complete in this genome):
(1) Octanoyl-[acp] => [Lipoyl-carrier protein E2]-N6-octanoyl-L-lysine. Octanoyl-[acp] + Lipoyl-carrier protein E2 <=> [Lipoyl-carrier protein E2]-N6-octanoyl-L-lysine + Acyl-carrier protein (R12427, EC 2.3.1.181). Catalysed by lipoyl(octanoyl) transferase: lipB (BBta_4892).
(2) [Lipoyl-carrier protein E2]-N6-octanoyl-L-lysine => Enzyme N6-(dihydrolipoyl)lysine. [Lipoyl-carrier protein E2]-N6-octanoyl-L-lysine + [Fe-S] cluster scaffold protein carrying a [4Fe-4S]2+ cluster + 2 S-Adenosyl-L-methionine + 2 Reduced [2Fe-2S] ferredoxin + 8 H+ <=> Enzyme N6-(dihydrolipoyl)lysine + [Fe-S] cluster scaffold protein + 2 Hydrogen sulfide + 4 Fe2+ + 2 L-Methionine + 2 5'-Deoxyadenosine + 2 Oxidized [2Fe-2S] ferredoxin (R12423, EC 2.8.1.8). Catalysed by lipoyl synthase: lipA (BBta_3949).
(3) From the substrate of step 1: Octanoyl-[acp] => [Glycine cleavage system H]-N6-octanoyl-L-lysine. Octanoyl-[acp] + Glycine cleavage system H <=> [Glycine cleavage system H]-N6-octanoyl-L-lysine + Acyl-carrier protein (R12428, EC 2.3.1.181). Catalysed by lipoyl(octanoyl) transferase: lipB.
(4) [Glycine cleavage system H]-N6-octanoyl-L-lysine => Dihydrolipoylprotein. [Glycine cleavage system H]-N6-octanoyl-L-lysine + [Fe-S] cluster scaffold protein carrying a [4Fe-4S]2+ cluster + 2 S-Adenosyl-L-methionine + 2 Reduced [2Fe-2S] ferredoxin + 8 H+ <=> Dihydrolipoylprotein + [Fe-S] cluster scaffold protein + 2 Hydrogen sulfide + 4 Fe2+ + 2 L-Methionine + 2 5'-Deoxyadenosine + 2 Oxidized [2Fe-2S] ferredoxin (R12424, EC 2.8.1.8). Catalysed by lipoyl synthase: lipA.

Glycine cleavage system (module M00621, complete in this genome):
(1) Glycine + Lipoylprotein <=> [Protein]-S8-aminomethyldihydrolipoyllysine + CO2 (R03425, EC 1.4.4.2). Catalysed by glycine cleavage system P protein (glycine dehydrogenase): gcvP (BBta_5451).
(2) [Protein]-S8-aminomethyldihydrolipoyllysine + Tetrahydrofolate <=> Dihydrolipoylprotein + 5,10-Methylenetetrahydrofolate + Ammonia (R04125, EC 2.1.2.10). Catalysed by glycine cleavage system T protein (aminomethyltransferase): gcvT (BBta_5449).
(3) Dihydrolipoylprotein <=> Lipoylprotein. Dihydrolipoylprotein + NAD+ <=> Lipoylprotein + NADH + H+ (R03815, EC 1.8.1.4). Catalysed by dihydrolipoyl dehydrogenase: lpd, lpD.
(4) From the substrate of step 2: Glycine + Tetrahydrofolate => Ammonia + 5,10-Methylenetetrahydrofolate. Glycine + Tetrahydrofolate + NAD+ <=> 5,10-Methylenetetrahydrofolate + Ammonia + CO2 + NADH + H+ (R01221, EC 1.4.1.27). Catalysed by glycine cleavage system P protein (glycine dehydrogenase): gcvP; dihydrolipoyl dehydrogenase: lpd, lpD; glycine cleavage system T protein (aminomethyltransferase): gcvT; glycine cleavage system H protein: gcvH (BBta_5450).

Further reactions:
2-Oxoglutarate + Thiamin diphosphate => 3-Carboxy-1-hydroxypropyl-ThPP. 2-Oxoglutarate + Thiamin diphosphate <=> 3-Carboxy-1-hydroxypropyl-ThPP + CO2 (R00621, EC 1.2.4.2). Catalysed by 2-oxoglutarate dehydrogenase E1 component: sucA (BBta_0395).
3-Carboxy-1-hydroxypropyl-ThPP + Enzyme N6-(lipoyl)lysine <=> [Dihydrolipoyllysine-residue succinyltransferase] S-succinyldihydrolipoyllysine + Thiamin diphosphate (R03316, EC 1.2.4.2). Catalysed by 2-oxoglutarate dehydrogenase E1 component: sucA.
[Dihydrolipoyllysine-residue succinyltransferase] S-glutaryldihydrolipoyllysine => Enzyme N6-(dihydrolipoyl)lysine + Glutaryl-CoA. Glutaryl-CoA + Enzyme N6-(dihydrolipoyl)lysine <=> CoA + [Dihydrolipoyllysine-residue succinyltransferase] S-glutaryldihydrolipoyllysine (R02571, EC 2.3.1.61). Catalysed by 2-oxoglutarate dehydrogenase E2 component (dihydrolipoamide succinyltransferase): sucB (BBta_0396).
[Dihydrolipoyllysine-residue succinyltransferase] S-succinyldihydrolipoyllysine => Succinyl-CoA + Enzyme N6-(dihydrolipoyl)lysine. Succinyl-CoA + Enzyme N6-(dihydrolipoyl)lysine <=> CoA + [Dihydrolipoyllysine-residue succinyltransferase] S-succinyldihydrolipoyllysine (R02570, EC 2.3.1.61). Catalysed by 2-oxoglutarate dehydrogenase E2 component (dihydrolipoamide succinyltransferase): sucB.

Compounds on the reference map, across all species:
CO2; Ammonia; Pyruvate; Acetyl-CoA; 2-Oxoglutarate; Glycine; Thiamin diphosphate; Succinyl-CoA; Tetrahydrofolate; 3-Methyl-2-oxobutanoic acid; 5,10-Methylenetetrahydrofolate; 4-Methyl-2-oxopentanoate; 2-Oxoadipate; Glutaryl-CoA; 2-Methylpropanoyl-CoA; (S)-3-Methyl-2-oxopentanoic acid; [Protein]-S8-aminomethyldihydrolipoyllysine; Octanoyl-CoA; Lipoylprotein; Dihydrolipoate; 3-Methylbutanoyl-CoA; Dihydrolipoylprotein; 2-(alpha-Hydroxyethyl)thiamine diphosphate; 3-Carboxy-1-hydroxypropyl-ThPP; Octanoyl-[acp]; [Dihydrolipoyllysine-residue succinyltransferase] S-glutaryldihydrolipoyllysine; Octanoic acid; Enzyme N6-(lipoyl)lysine; Enzyme N6-(dihydrolipoyl)lysine; 3-Methyl-1-hydroxybutyl-ThPP; [Dihydrolipoyllysine-residue (2-methylpropanoyl)transferase] S-(3-methylbutanoyl)dihydrolipoyllysine; 2-Methyl-1-hydroxypropyl-ThPP; [Dihydrolipoyllysine-residue (2-methylpropanoyl)transferase] S-(2-methylpropanoyl)dihydrolipoyllysine; 2-Methyl-1-hydroxybutyl-ThPP; [Dihydrolipoyllysine-residue (2-methylpropanoyl)transferase] S-(2-methylbutanoyl)dihydrolipoyllysine; (S)-2-Methylbutanoyl-CoA; Lipoyl-AMP; (R)-Lipoate; [Dihydrolipoyllysine-residue succinyltransferase] S-succinyldihydrolipoyllysine; [Dihydrolipoyllysine-residue acetyltransferase] S-acetyldihydrolipoyllysine; [Glycine cleavage system H]-N6-octanoyl-L-lysine; [Lipoyl-carrier protein E2]-N6-octanoyl-L-lysine; Dihydrolipoyl-AMP; 4-Carboxy-1-hydroxybutyryl-ThPP

Modules complete in this genome:
Glycine cleavage system (M00621)
Pyruvate oxidation, pyruvate => acetyl-CoA (M00307)
Lipoic acid biosynthesis, plants and bacteria, octanoyl-ACP => dihydrolipoyl-E2/H (M00881)

Related pathways:
Citrate cycle (TCA cycle); Fatty acid biosynthesis; Glycine, serine and threonine metabolism; Valine, leucine and isoleucine degradation; Lysine degradation; Pyruvate metabolism
